# Tp1g02700 targets

Organism: Thellungiella parvula
Source: PlantRegMap
Method: promoter scan with the factor's binding motif, no further support

Genes with the motif in their promoter (615):
Tp6g06840, Tp6g02860, Tp1g25250, Tp2g02730, Tp7g12790, Tp5g08790, Tp1g19110, Tp1g30310, Tp4g06290, Tp5g06450, Tp6g17340, Tp2g19410, Tp7g27540, Tp2g13180, Tp7g15770, Tp3g19270, Tp3g19680, Tp1g09820, Tp3g08230, Tp6g19310, Tp3g16240, Tp2g08610, Tp7g22410, Tp5g15860, Tp3g23040,
Tp5g04060, Tp7g28080, Tp1g14950, Tp3g31130, Tp6g19070, Tp4g00410, Tp6g25780, Tp6g21530, Tp4g27070, Tp6g30150, Tp6g21280, Tp7g26020, Tp4g22210, Tp3g08260, Tp7g24420, Tp3g21980, Tp1g31140, Tp2g06420, Tp6g32220, Tp7g12950, Tp7g02440, Tp3g30640, Tp2g25620, Tp1g32320, Tp3g05590,
Tp1g02380, Tp6g35860, Tp1g21510, Tp1g11810, Tp1g20200, Tp7g03860, Tp5g13010, Tp5g06090, Tp3g33420, Tp6g18860, Tp3g20120, Tp1g39110, Tp7g08370, Tp2g09620, Tp7g05600, Tp6g19800, Tp2g25490, Tp7g25630, Tp5g01600, Tp2g26110, Tp1g22640, Tp4g05180, Tp5g03710, Tp2g20040, Tp2g15610,
Tp7g32250, Tp2g29950, Tp7g24850, Tp6g06240, Tp7g12340, Tp5g30200, Tp6g25510, Tp1g41720, Tp2g22070, Tp7g37480, Tp5g05650, Tp7g31600, Tp5g32630, Tp1g01210, Tp1g32600, Tp6g30940, Tp7g34860, Tp1g07750, Tp4g08160, Tp3g18760, Tp2g01470, Tp1g33600, Tp2g06890, Tp7g17590, Tp7g32910,
Tp5g16120, Tp3g18900, Tp6g22000, Tp6g21770, Tp2g18620, Tp3g22920, Tp1g05100, Tp3g15760, Tp1g14440, Tp1g00530, Tp1g08030, Tp4g00320, Tp2g00770, Tp3g00840, Tp4g29760, Tp6g12210, Tp1g13970, Tp3g21850, Tp4g14700, Tp2g23230, Tp4g08430, Tp5g02190, Tp2g05940, Tp4g13250, Tp5g09870,
Tp7g37440, Tp4g12000, Tp1g17700, Tp3g08060, Tp2g22820, Tp3g14610, Tp3g16590, Tp1g41180, Tp3g32850, Tp2g28610, Tp3g08070, Tp2g17880, Tp1g31270, Tp3g12410, Tp3g19280, Tp1g08630, Tp4g11000, Tp3g07900, Tp7g35110, Tp1g35180, Tp1g41700, Tp7g21150, Tp7g31180, Tp6g18940, Tp4g18680,
Tp4g26410, Tp5g23930, Tp5g02290, Tp1g39770, Tp3g18290, Tp1g11130, Tp7g24590, Tp6g18530, Tp5g24970, Tp3g19650, Tp2g08130, Tp6g32080, Tp1g05160, Tp5g15110, Tp3g18000, Tp1g02460, Tp6g04940, Tp4g13350, Tp3g30230, Tp5g22660, Tp5g02580, Tp6g32780, Tp2g19860, Tp2g16140, Tp3g29240,
Tp2g09350, Tp7g37410, Tp7g07410, Tp7g02080, Tp5g28490, Tp3g22550, Tp2g02960, Tp5g22260, Tp5g14270, Tp6g26460, Tp6g35220, Tp5g16000, Tp1g33390, Tp2g30410, Tp1g37700, Tp4g27140, Tp5g08480, Tp3g00780, Tp2g08120, Tp1g19660, Tp4g04310, Tp3g11740, Tp3g15520, Tp6g24190, Tp1g28360,
Tp1g14990, Tp3g23060, Tp1g22080, Tp3g15670, Tp6g06760, Tp7g28800, Tp5g28860, Tp2g18950, Tp4g25690, Tp4g06200, Tp1g22880, Tp6g13830, Tp3g07200, Tp7g29540, Tp3g33150, Tp1g34850, Tp6g36970, Tp6g23570, Tp2g30420, Tp7g01520, Tp3g09110, Tp5g32980, Tp1g38580, Tp6g03670, Tp6g34070,
Tp7g28410, Tp2g16650, Tp1g29280, Tp2g07540, Tp2g17890, Tp3g00400, Tp7g29480, Tp2g15200, Tp1g40010, Tp4g18820, Tp1g24690, Tp1g29600, Tp6g16970, Tp3g20660, Tp5g23240, Tp5g35070, Tp7g25420, Tp7g10880, Tp3g24610, Tp5g23160, Tp6g15340, Tp6g04760, Tp2g18940, Tp4g17570, Tp2g27940,
Tp1g23840, Tp6g03680, Tp4g20560, Tp6g14660, Tp6g03110, Tp5g03320, Tp7g32720, Tp2g26240, Tp4g28580, Tp2g26920, Tp3g09960, Tp3g01910, Tp3g08240, Tp3g03440, Tp3g17070, Tp1g34670, Tp1g28140, Tp6g28570, Tp5g32060, Tp2g14030, Tp2g06270, Tp2g24790, Tp4g15720, Tp7g08460, Tp6g24270,
Tp3g16310, Tp3g00340, Tp2g20360, Tp7g00130, Tp1g34060, Tp1g01450, Tp4g19110, Tp4g27810, Tp7g24220, Tp5g34280, Tp7g29410, Tp3g28780, Tp1g00500, Tp6g26370, Tp3g08630, Tp1g36610, Tp6g24130, Tp5g26790, Tp6g25540, Tp1g28350, Tp3g26180, Tp5g03070, Tp6g31440, Tp6g08650, Tp5g14110,
Tp1g13130, Tp2g20420, Tp4g23590, Tp7g34270, Tp5g22600, Tp1g09290, Tp4g20380, Tp3g17180, Tp2g12120, Tp7g22050, Tp7g23300, Tp2g23580, Tp4g14320, Tp2g07110, Tp3g20330, Tp4g17800, Tp5g29650, Tp2g06030, Tp3g16780, Tp6g10790, Tp4g14140, Tp1g36180, Tp2g03130, Tp5g16470, Tp2g14530,
Tp5g16040, Tp3g01610, Tp2g04070, Tp2g21600, Tp5g05780, Tp6g18280, Tp5g14320, Tp2g19990, Tp3g23960, Tp3g16620, Tp1g25330, Tp7g20770, Tp1g14610, Tp1g13460, Tp7g20060, Tp7g35870, Tp1g18420, Tp3g02330, Tp2g06680, Tp1g21190, Tp3g29590, Tp2g27070, Tp1g08040, Tp5g01610, Tp6g29070,
Tp4g21570, Tp1g15150, Tp3g12480, Tp6g19320, Tp6g35460, Tp4g28080, Tp2g29830, Tp2g14240, Tp4g22220, Tp1g22950, Tp4g19790, Tp7g16310, Tp1g15570, Tp5g28290, Tp7g31970, Tp6g27450, Tp6g23950, Tp2g18650, Tp7g21520, Tp4g19410, Tp2g00810, Tp6g22160, Tp6g28830, Tp5g16970, Tp4g08370,
Tp2g05190, Tp7g15810, Tp1g36880, Tp3g30490, Tp1g40340, Tp7g34730, Tp6g24370, Tp2g17730, Tp6g08070, Tp6g20430, Tp7g16720, Tp5g30110, Tp3g03060, Tp6g35940, Tp7g29520, Tp1g13630, Tp2g19470, Tp4g15280, Tp7g05960, Tp4g24090, Tp7g18560, Tp6g23190, Tp2g10550, Tp5g00210, Tp6g22060,
Tp6g40390, Tp4g26230, Tp4g11830, Tp7g00320, Tp1g18370, Tp1g18290, Tp1g15100, Tp6g17200, Tp2g07500, Tp2g26570, Tp4g29080, Tp3g06250, Tp5g13390, Tp1g18460, Tp5g12040, Tp5g33410, Tp1g35470, Tp7g05720, Tp2g24380, Tp1g17870, Tp5g16860, Tp3g30120, Tp1g01460, Tp2g02520, Tp4g12390,
Tp6g31190, Tp5g00390, Tp5g13250, Tp5g10500, Tp4g03950, Tp4g10720, Tp3g23150, Tp1g13840, Tp6g10880, Tp4g25990, Tp4g22520, Tp1g11620, Tp3g06850, Tp4g22420, Tp1g13020, Tp1g34160, Tp2g29340, Tp6g24920, Tp6g13070, Tp3g33540, Tp3g06900, Tp6g35020, Tp2g27430, Tp7g30950, Tp3g01380,
Tp2g27550, Tp6g00150, Tp7g33000, Tp7g18250, Tp6g03480, Tp7g35990, Tp5g08620, Tp1g39050, Tp5g12860, Tp3g14970, Tp3g14830, Tp6g34720, Tp6g30160, Tp6g39330, Tp4g18130, Tp1g12960, Tp2g22050, Tp5g05040, Tp6g35430, Tp6g21110, Tp4g19440, Tp7g37010, Tp5g03370, Tp1g16440, Tp7g21470,
Tp5g16350, Tp1g40840, Tp5g08920, Tp5g06820, Tp3g09930, Tp1g16680, Tp3g33530, Tp1g15320, Tp1g23500, Tp5g00320, Tp5g10520, Tp1g25200, Tp5g05560, Tp1g14940, Tp3g14920, Tp3g18060, Tp4g21230, Tp3g24440, Tp6g37980, Tp1g24700, Tp5g18460, Tp6g27600, Tp7g35620, Tp4g25910, Tp5g10490,
Tp3g31790, Tp6g06730, Tp5g13290, Tp5g13560, Tp1g36620, Tp6g20840, Tp5g25720, Tp5g04740, Tp1g23450, Tp3g32490, Tp6g15350, Tp4g17970, Tp1g23980, Tp3g18010, Tp6g20420, Tp3g24290, Tp6g41160, Tp6g25490, Tp1g01880, Tp2g03050, Tp6g12410, Tp5g22740, Tp5g02700, Tp4g17290, Tp7g01170,
Tp6g41170, Tp7g37050, Tp3g07140, Tp3g16550, Tp4g17720, Tp7g31130, Tp7g17280, Tp6g12400, Tp3g14820, Tp5g01310, Tp1g27760, Tp3g30180, Tp3g07030, Tp4g13120, Tp5g10560, Tp5g03100, Tp4g16990, Tp3g10610, Tp6g07740, Tp7g13820, Tp5g29630, Tp3g30630, Tp5g33900, Tp3g09990, Tp1g37650,
Tp2g15700, Tp7g29800, Tp1g01890, Tp1g21450, Tp4g14330, Tp7g14590, Tp6g36190, Tp5g28750, Tp5g31280, Tp1g25340, Tp6g32920, Tp6g17940, Tp2g22860, Tp3g33700, Tp3g22290, Tp2g16850, Tp3g04130, Tp2g15460, Tp5g04080, Tp6g36540, Tp4g14610, Tp7g30300, Tp4g29650, Tp1g14470, Tp2g19680,
Tp7g24290, Tp5g23100, Tp6g34910, Tp1g12970, Tp3g14540, Tp6g04770, Tp4g13460, Tp1g09480, Tp2g25140, Tp1g00780, Tp6g21570, Tp3g07530, Tp7g23590, Tp4g00550, Tp7g22960, Tp1g00810, Tp7g35050, Tp1g17400, Tp6g00610, Tp6g33410, Tp1g23440, Tp6g00600, Tp6g00010, Tp6g30860, Tp5g07730,
Tp1g32760, Tp2g23460, Tp2g13400, Tp6g01320, Tp2g23590, Tp4g22470, Tp4g04130, Tp1g39990, Tp1g18320, Tp2g18660, Tp1g40070, Tp2g23980, Tp5g22240, Tp6g40800, Tp1g35130
